Cationic antimicrobial peptide (CAMP) resistance - Aedoeadaptatus ivorii
KEGG pathway piv01503
Organism: Aedoeadaptatus ivorii (Prokaryotes > Bacteria > other Bacillota > Aedoeadaptatus)
Projected from a reference pathway through KEGG orthologs, so not all of it need apply to this organism.
Class: Human Diseases > Drug resistance: antimicrobial

## Genes
  lytC (NCTC13079_00883): N-acetylmuramoyl-L-alanine amidase LytC precursor [K01448; EC 3.5.1.28]
